Pathway: Thiamine metabolism - Cellulomonas shaoxiangyii
KEGG pathway celz00730
Organism: Cellulomonas shaoxiangyii (Prokaryotes > Bacteria > Actinomycetota > Cellulomonas)
Projected from a reference pathway through KEGG orthologs, so not all of it need apply to this organism.
Class: Metabolism > Metabolism of cofactors and vitamins

[Thiamine salvage pathway, HMP/HET => TMP (module M00899, complete in this genome)]
1. 5-(2-Hydroxyethyl)-4-methylthiazole => 4-Methyl-5-(2-phosphooxyethyl)thiazole. ATP + 5-(2-Hydroxyethyl)-4-methylthiazole <=> ADP + 4-Methyl-5-(2-phosphooxyethyl)thiazole (R04448, EC 2.7.1.50). Catalysed by hydroxyethylthiazole kinase: thiM (E5225_10075).
2. New starting compound: 4-Amino-5-hydroxymethyl-2-methylpyrimidine => 4-Amino-2-methyl-5-(phosphooxymethyl)pyrimidine. ATP + 4-Amino-5-hydroxymethyl-2-methylpyrimidine <=> ADP + 4-Amino-2-methyl-5-(phosphooxymethyl)pyrimidine (R03471, EC 2.7.1.49). Catalysed by hydroxymethylpyrimidine/phosphomethylpyrimidine kinase: thiD (E5225_10065).
3. 4-Amino-2-methyl-5-(phosphooxymethyl)pyrimidine => 4-Amino-5-hydroxymethyl-2-methylpyrimidine diphosphate. ATP + 4-Amino-2-methyl-5-(phosphooxymethyl)pyrimidine <=> ADP + 4-Amino-5-hydroxymethyl-2-methylpyrimidine diphosphate (R04509, EC 2.7.4.7). Catalysed by hydroxymethylpyrimidine/phosphomethylpyrimidine kinase: thiD.
4. 4-Amino-5-hydroxymethyl-2-methylpyrimidine diphosphate + 4-Methyl-5-(2-phosphooxyethyl)thiazole => Thiamin monophosphate. 4-Amino-5-hydroxymethyl-2-methylpyrimidine diphosphate + 4-Methyl-5-(2-phosphooxyethyl)thiazole <=> Diphosphate + Thiamin monophosphate (R03223, EC 2.5.1.3). Catalysed by thiamine-phosphate pyrophosphorylase: E5225_10070.

[Thiamine biosynthesis, archaea, AIR (+ NAD+) => TMP/TPP (module M00896, partly present)]
1. Glycine + NAD+ => ADP-5-ethyl-4-methylthiazole-2-carboxylate. Reaction R12026. No gene is listed for this step.
2. ADP-5-ethyl-4-methylthiazole-2-carboxylate => 2-(2-Carboxy-4-methylthiazol-5-yl)ethyl phosphate. Reaction R10711. No gene is listed for this step.
3. New starting compound: Aminoimidazole ribotide => 4-Amino-2-methyl-5-(phosphooxymethyl)pyrimidine. Reaction R03472. No gene is listed for this step.
4. 4-Amino-2-methyl-5-(phosphooxymethyl)pyrimidine => 4-Amino-5-hydroxymethyl-2-methylpyrimidine diphosphate. Reaction R04509 (thiD), as in step 3 of module M00899.
5. 4-Amino-5-hydroxymethyl-2-methylpyrimidine diphosphate + 2-(2-Carboxy-4-methylthiazol-5-yl)ethyl phosphate => Thiamin monophosphate. 4-Amino-5-hydroxymethyl-2-methylpyrimidine diphosphate + 2-(2-Carboxy-4-methylthiazol-5-yl)ethyl phosphate <=> Thiamin monophosphate + Diphosphate + CO2 (R10712, EC 2.5.1.3). Catalysed by thiamine-phosphate pyrophosphorylase: E5225_10070.
6. Thiamin monophosphate => Thiamin diphosphate. ATP + Thiamin monophosphate <=> ADP + Thiamin diphosphate (R00617, EC 2.7.4.16). Catalysed by thiamine-monophosphate kinase: E5225_06085.

[Further reactions]
* Thiamin monophosphate => Thiamine. Thiamin monophosphate + H2O <=> Thiamine + Orthophosphate (R02135, EC 3.1.3.1, 3.1.3.100). Catalysed by alkaline phosphatase: E5225_04965; ribosome biogenesis GTPase / thiamine phosphate phosphatase: rsgA (E5225_02845), rsgA (E5225_12045).
* Thiamin diphosphate => Thiamin monophosphate. Thiamin diphosphate + H2O <=> Thiamin monophosphate + Orthophosphate (R00615, EC 3.6.1.-). Catalysed by ribosome biogenesis GTPase / thiamine phosphate phosphatase: rsgA.
* Thiamin diphosphate => Thiamin triphosphate. Thiamin diphosphate + ADP <=> Thiamin triphosphate + AMP (R11319, EC 2.7.4.3). Catalysed by adenylate kinase: E5225_04515.
* D-Glyceraldehyde 3-phosphate + Pyruvate => 1-Deoxy-D-xylulose 5-phosphate. Pyruvate + D-Glyceraldehyde 3-phosphate <=> 1-Deoxy-D-xylulose 5-phosphate + CO2 (R05636, EC 2.2.1.7). Catalysed by 1-deoxy-D-xylulose-5-phosphate synthase: dxs (E5225_09660).
* [Enzyme]-cysteine + L-Cysteine => [Enzyme]-S-sulfanylcysteine. [Enzyme]-cysteine + L-Cysteine <=> [Enzyme]-S-sulfanylcysteine + L-Alanine (R07460, EC 2.8.1.7). Catalysed by cysteine desulfurase: E5225_12470, E5225_07335.

[Modules complete in this genome]
* Thiamine salvage pathway, HMP/HET => TMP (M00899)
